Gluconeogenesis in Desulfurispira natronophila

Class: Carbohydrate biosynthesis. Proteins placed by automatic annotation (unreviewed entries).

Member: glucose-6-phosphate isomerase (EC 5.3.1.9). Genes: pgi (HNR37_000456, A0A7W8DG87)
  alpha-D-glucose 6-phosphate = beta-D-fructose 6-phosphate [RHEA:11816]
Member: triose-phosphate isomerase (EC 5.3.1.1). Genes: tpiA (HNR37_001540, A0A7W7Y504)
  D-glyceraldehyde 3-phosphate = dihydroxyacetone phosphate [RHEA:18585]
Member: phosphoenolpyruvate carboxykinase (ATP) (EC 4.1.1.49). Genes: pckA (HNR37_000019, A0A7W8DFR1)
  oxaloacetate + ATP = phosphoenolpyruvate + ADP + CO2 [RHEA:18617]
